Cysteine biosynthesis I

Organism: Helianthus annuus
Source: Plant Reactome R-HAN-1119331; GO: L-cysteine biosynthetic process (GO:0019344)

Inferred computationally, by protein orthology, from the curated rice pathway; names of forms and residue numbers follow that pathway's proteins.

Parent pathway: Amino acid biosynthesis

Steps in order:

Step 1. Serine O-acetyltransferase
Inputs: L-Ser + Ac-CoA
Outputs: OAcSer + CoA-SH
Compartment: cytosol
Enzyme or catalyst: Serine O-acetyltransferase, L-serine O-acetyltransferase activity (EC 2.3.1.30)
Where:
  L-Ser = L-serine zwitterion
  Ac-CoA = acetyl-CoA(4-)
  OAcSer = O-acetyl-L-serine
  CoA-SH = coenzyme A(4-)
  Serine O-acetyltransferase = any of LOC110893733, LOC110909079, Homologues of serine acetyltransferase protein (LOC_OS03G08660.1)
  Homologues of serine acetyltransferase protein (LOC_OS03G08660.1) = any of LOC110929779, LOC110889392, LOC110890001
Followed by: step 2

Step 2. Cysteine synthase
Inputs: OAcSer + H2S
Outputs: L-Cys + CH3COO-
Compartment: cytosol
Enzyme or catalyst: Cysteine synthase, cysteine synthase activity (EC 2.5.1.47)
Where:
  H2S = hydrosulfide
  L-Cys = L-cysteine zwitterion
  CH3COO- = acetic acid
  Cysteine synthase = any of Homologues of cysteine synthase (LOC_OS03G53650.1), LOC110927332
  Homologues of cysteine synthase (LOC_OS03G53650.1) = any of LOC110885058, LOC110918288, LOC110885059

Participating genes (9): LOC110885058, LOC110885059, LOC110889392, LOC110890001, LOC110893733, LOC110909079, LOC110918288, LOC110927332, LOC110929779